Pathway: Transcriptional misregulation in cancer - Macaca thibetana thibetana (Pere David's macaque)
KEGG pathway mthb05202
Organism: Macaca thibetana thibetana (Pere David's macaque) (Eukaryotes > Animals > Mammals > Primates)
Projected from a reference pathway through KEGG orthologs, so not all of it need apply to this organism.
Class: Human Diseases > Cancer: overview

## Interactions and regulation (reference wiring, genes placed by orthology)
Key: -> activation, -| inhibition, => induced expression, =| repressed expression, --- binding, -+- dissociation, ..> indirect effect, -/- lost interaction, ... state change.
SP1 --- ZBTB17
CEBPA => PER2
LYL1 --- TCF3
SPI1 => CD14; 126944175 [ITGAM]; FCGR1A
RXRA/RXRB/RXRG --- PPARG
SIN3A --- NCOR1
NFKBIZ --- NFKB1/RELA

## Genes
HPGD (126954316): 15-hydroxyprostaglandin dehydrogenase (NAD) [K00069; EC 1.1.1.141]
FUT8 (126959752): glycoprotein 6-alpha-L-fucosyltransferase [K00717; EC 2.4.1.68]
ELANE (126942977): neutrophil elastase isoform X1 [K01327; EC 3.4.21.37]
PLAT (126960756): tissue-type plasminogen activator [K01343; EC 3.4.21.68]
PLAU (126962439): urokinase-type plasminogen activator isoform X1 [K01348; EC 3.4.21.73]
GZMB (126959475): granzyme B [K01353; EC 3.4.21.79]
MMP3 (126936369): stromelysin-1 [K01394; EC 3.4.24.17]
MMP9 (126963805): matrix metalloproteinase-9 [K01403; EC 3.4.24.35]
WNT16 (126950813): wingless-type MMTV integration site family, member 16 [K01558]
BAX (126943600): apoptosis regulator BAX isoform X1 [K02159]
BCL2A1 (126960069): hematopoietic Bcl-2-related protein A1 [K02162]
CDK9 (126936981): cyclin-dependent kinase 9 [K02211; EC 2.7.11.22, 2.7.11.23]
NFKB1 (126955390): nuclear factor NF-kappa-B p105 subunit [K02580]
NGFR (126939872): tumor necrosis factor receptor superfamily member 16 [K02583]
PER2 (126933048): period circadian protein 2 [K02633]
CD40 (126963852): tumor necrosis factor receptor superfamily member 5 isoform X1 [K03160]
TRAF1 (126936852): TNF receptor-associated factor 1 [K03172]
NTRK1 (126948042): neurotrophic tyrosine kinase receptor type 1 [K03176; EC 2.7.10.1]
ETV7 (126952778): transcription factor ETV7 isoform X1 [K03211]
POLK (126957066): DNA polymerase kappa [K03511; EC 2.7.7.7]
PDGFA (126950578): platelet-derived growth factor subunit A isoform X1 [K04359]
ELK4 (126939053): ETS domain-containing protein Elk-4 [K04376]
MYC (126960612): Myc proto-oncogene protein [K04377]
IL1R2 (126934233): interleukin-1 receptor type 2 [K04387]
TGFBR2 (126946646): TGF-beta receptor type-2 [K04388; EC 2.7.11.30]
CD14 (126957322): monocyte differentiation antigen CD14 [K04391]
GADD45G (126937334): growth arrest and DNA damage-inducible protein GADD45 gamma [K04402]
GADD45A (126939469): growth arrest and DNA damage-inducible protein GADD45 alpha [K04402]
GADD45B (126942832): growth arrest and DNA damage-inducible protein GADD45 beta [K04402]
TP53 (126939707): cellular tumor antigen p53 isoform X1 [K04451]
DDIT3 (126930406): DNA damage-inducible transcript 3 [K04452]
MAX (126959765): protein max isoform X1 [K04453]
MEF2C (126957487): MADS-box transcription enhancer factor 2C [K04454]
BCL2L1 (126964283): bcl-2-like protein 1 isoform X1 [K04570]
NCOR1 (126938786): nuclear receptor corepressor 1 isoform X1 [K04650]
SMAD1 (126955322): mothers against decapentaplegic homolog 1 [K04676]
SP1 (126931105): transcription factor Sp1 isoform X1 [K04684]
ATM (126936196): serine-protein kinase ATM isoform X1 [K04728; EC 2.7.11.1]
RELA (126935358): transcription factor p65 [K04735]
IL3 (126956031): interleukin-3 [K04736]
IL2RB (126963717): interleukin-2 receptor subunit beta isoform X1 [K05069]
IGF1R (126959327): insulin-like growth factor 1 receptor isoform X1 [K05087; EC 2.7.10.1]
CSF1R (126956584): macrophage colony-stimulating factor 1 receptor [K05090; EC 2.7.10.1]
FLT3 (126940719): receptor-type tyrosine-protein kinase FLT3 isoform X1 [K05092; EC 2.7.10.1]
FLT1 (126940714): FMS-like tyrosine kinase 1 [K05096; EC 2.7.10.1]
MET (126951204): proto-oncogene tyrosine-protein kinase Met [K05099; EC 2.7.10.1]
GRIA3 (126946092): glutamate receptor 3 [K05199]
IL6 (126950025): interleukin-6 isoform X1 [K05405]
CD86 (126949219): T-lymphocyte activation antigen CD86 isoform X1 [K05413]
CSF2 (126956025): granulocyte-macrophage colony-stimulating factor [K05427]
IGF1 (126931779): insulin-like growth factor I isoform X1 [K05459]
PTK2 (126961367): focal adhesion kinase 1 isoform X1 [K05725; EC 2.7.10.2]
PTCRA (126952416): pre T-cell antigen receptor alpha [K06056]
HDAC2 (126952258): histone deacetylase 2 [K06067; EC 3.5.1.98]
HDAC1 (126957492): histone deacetylase 1 [K06067; EC 3.5.1.98]
126944175: integrin alpha-M isoform X1 [K06461]
FCGR1A (126932148): LOW QUALITY PROTEIN: high affinity immunoglobulin gamma Fc receptor I [K06498]
PROM1 (126954331): prominin-1 isoform X1 [K06532]
TSPAN7 (126946363): tetraspanin-7 [K06571]
ITGB7 (126931103): integrin beta 7 [K06590]
CDKN2C (126961765): cyclin-dependent kinase inhibitor 2C [K06622]
CDKN1B (126930782): cyclin-dependent kinase inhibitor 1B [K06624]
CDKN1A (126952813): cyclin-dependent kinase inhibitor 1A [K06625]
CCNA1 (126940304): cyclin-A1 isoform X1 [K06627]
CCNA2 (126955746): cyclin-A2 [K06627]
MDM2 (126931704): E3 ubiquitin-protein ligase Mdm2 isoform X1 [K06643; EC 2.3.2.27]
FOXO1 (126940335): forkhead box protein O1 [K07201]
HHEX (126962047): homeobox protein HEX [K08024]
RUNX1 (126950720): runt-related transcription factor 1 [K08367]
RXRA (126936987): retinoid X receptor alpha [K08524]
RXRB (126952745): retinoid X receptor beta [K08525]
RXRG (126941840): retinoid X receptor gamma [K08526]
RARA (126938478): retinoic acid receptor alpha isoform X1 [K08527]
PPARG (126949058): peroxisome proliferator-activated receptor gamma [K08530]
NR4A3 (126937771): nuclear receptor subfamily 4 group A member 3 [K08559]
CDK14 (126949912): cyclin-dependent kinase 14 [K08821; EC 2.7.11.22]
BMP2K (126955013): BMP2 inducible kinase [K08854; EC 2.7.11.1]
MAF (126943972): transcription factor Maf [K09035]
ATF1 (126931059): activating transcription factor 1 [K09053]
CEBPA (126941775): CCAAT/enhancer binding protein (C/EBP), alpha [K09055]
TCF3 (126942554): transcription factor E2-alpha [K09063]
TFE3 (126945571): transcription factor E3 [K09105]
MYCN (126933585): N-myc proto-oncogene protein [K09109]
KMT2A (126936036): histone-lysine N-methyltransferase 2A isoform X1 [K09186; EC 2.1.1.354]
WT1 (126936349): Wilms tumor protein 1 [K09234]
REL (126933598): proto-oncogene c-Rel isoform X1 [K09254]
RUNX2 (126953010): runt-related transcription factor 2 [K09278]
HMGA2 (126930025): high mobility group protein HMGI-C isoform X1 [K09283]
PAX8 (126933492): paired box protein Pax-8 isoform X1 [K09293]
ZEB1 (126963351): zinc finger homeobox protein 1 [K09299]
TLX1 (126963079): T-cell leukemia homeobox protein 1 [K09340]
PBX1 (126941807): pre-B-cell leukemia transcription factor 1 [K09355]
PAX5 (126938064): paired box protein 5 [K09383]
ETV1 (126949991): ets translocation variant 1 [K09431]
ERG (126950689): transcriptional regulator ERG [K09435]
FLI1 (126934964): friend leukemia integration 1 transcription factor [K09436]
FEV (126933015): ETS oncogene family protein FEV [K09437]
SPI1 (126936391): transcription factor PU.1 [K09438]
MITF (126947639): microphthalmia-associated transcription factor isoform X1 [K09455]
TMPRSS2 (126950687): transmembrane protease serine 2 isoform X1 [K09633; EC 3.4.21.122]
CXCL8 (126954919): interleukin-8 [K10030]
CEBPB (126964389): CCAAT/enhancer binding protein (C/EBP), beta [K10048]
CEBPE (126958243): CCAAT/enhancer binding protein (C/EBP), epsilon [K10051]
RUNX1T1 (126961644): protein CBFA2T1 isoform X1 [K10053]
PML (126958947): E3 SUMO-protein ligase PML [K10054; EC 2.3.2.-]
ZBTB16 (126935921): zinc finger and BTB domain-containing protein 16 [K10055]
JUP (126938435): junction plakoglobin [K10056]
IGFBP3 (126950174): insulin-like growth factor-binding protein 3 [K10138]
DDB2 (126936385): DNA damage-binding protein 2 [K10140]
CCND2 (126931745): G1/S-specific cyclin-D2 [K10151]
ZBTB17 (126953902): zinc finger and BTB domain-containing protein 17 [K10500]
126958307: T cell receptor alpha chain V region [K10784]
126951109: T-cell receptor beta chain V region [K10785]
MPO (126939378): myeloperoxidase [K10789; EC 1.11.2.2]
126929757: histone H3.3A-like [K11253]
126930844: histone H3.3A [K11253]
126932604: histone H3 [K11253]
H3-4 (126936887): histone H3.1t [K11253]
126937204: histone H3.3A [K11253]
126939277: histone H3.3A [K11253]
126941981: histone H3.3C-like [K11253]
126946311: histone H3.3A-like [K11253]
126946704: histone H3.3A-like [K11253]
126949879: histone H3.3A-like [K11253]
126952499: uncharacterized protein LOC126952499 [K11253]
126952817: histone H3.3C-like [K11253]
126953333: uncharacterized protein LOC126953333 [K11253]
126953340: histone H3.1-like [K11253]
126953515: histone H3.1 [K11253]
126953516: histone H3.1 [K11253]
126953517: histone H3.1 [K11253]
126953554: histone H3.1t-like [K11253]
126953555: histone H3.1-like [K11253]
126953613: histone H3.3A-like [K11253]
126956436: histone H3.Y [K11253]
126962053: histone H3.3A-like [K11253]
SUPT3H (126953011): transcription initiation protein SPT3 homolog isoform X1 [K11313]
NSD2 (126955556): histone-lysine N-methyltransferase NSD2 isoform X1 [K11424; EC 2.1.1.357]
DOT1L (126942460): histone-lysine N-methyltransferase, H3 lysine-79 specific isoform X1 [K11427; EC 2.1.1.360]
KDM6A (126945536): lysine-specific demethylase 6A isoform X1 [K11447; EC 1.14.11.68]
JMJD1C (126962135): probable JmjC domain-containing histone demethylation protein 2C [K11449; EC 1.14.11.-]
BMI1 (126962721): polycomb complex protein BMI-1 [K11459]
SIN3A (126959988): paired amphipathic helix protein Sin3a [K11644]
DDX5 (126938343): probable ATP-dependent RNA helicase DDX5 [K12823; EC 5.6.2.7]
FUS (126944202): RNA-binding protein FUS [K13098]
EWSR1 (126963964): RNA-binding protein EWS isoform X1 [K13209]
BAK1 (126952802): bcl-2 homologous antagonist/killer [K14021]
NFKBIZ (126947853): NF-kappa-B inhibitor zeta [K14242]
TAF15 (126939520): transcription initiation factor TFIID subunit 15 [K14651]
MEN1 (126935569): LOW QUALITY PROTEIN: menin [K14970]
AFF1 (126954677): AF4/FMR2 family member 1 [K15184]
MLLT3 (126937691): protein AF-9 [K15187]
MLLT1 (126942591): protein ENL isoform X1 [K15187]
SLC45A3 (126938911): solute carrier family 45 member 3 [K15379]
ARNT2 (126960044): aryl hydrocarbon receptor nuclear translocator 2 isoform X1 [K15589]
ETV4 (126938469): ets translocation variant 4 [K15592]
ETV5 (126948450): ets translocation variant 5 [K15593]
LYL1 (126942740): protein lyl-1 [K15604]
KLF3 (126955674): krueppel-like factor 3 [K15605]
TLX3 (126956977): T-cell leukemia homeobox protein 3 [K15607]
PBX3 (126937192): pre-B-cell leukemia transcription factor 3 [K15610]
LMO2 (126936236): rhombotin-2 [K15612]
MEIS1 (126934236): homeobox protein Meis1 [K15613]
SIX1 (126958982): homeobox protein SIX1 [K15614]
SIX4 (126958972): homeobox protein SIX4 [K15615]
EYA1 (126961470): eyes absent homolog 1 isoform X1 [K15616; EC 3.1.3.48]
LDB1 (126962754): LIM domain-binding protein 1 [K15617]
BCL6 (126948040): B-cell lymphoma 6 protein [K15618]
126957200: LOW QUALITY PROTEIN: kunitz-type protease inhibitor 1-like [K15619]
SPINT1 (126959835): kunitz-type protease inhibitor 1 isoform X1 [K15619]
BAIAP3 (126944821): BAI1-associated protein 3 [K15621]
MLF1 (126948287): myeloid leukemia factor 1 [K15622]
126929074: calcium-responsive transactivator isoform X1 [K15623]
SS18 (126940974): protein SSXT isoform X1 [K15623]
126945635: protein SSX7-like isoform X1 [K15624]
NUPR1 (126944481): nuclear protein 1 [K15626]
ASPSCR1 (126939095): tether containing UBX domain for GLUT4 [K15627]
BIRC2 (126936001): baculoviral IAP repeat-containing protein 2 [K16060]
BIRC3 (126936002): baculoviral IAP repeat-containing protein 3 [K16060]
HOXA10 (126951368): homrobox protein Hox-A10 [K17443]
ID2 (126933503): DNA-binding protein inhibitor ID2 [K17693]
DUSP6 (126930951): dual specificity protein phosphatase 6 isoform X1 [K21946; EC 3.1.3.16, 3.1.3.48]
HOXA9 (126951379): homeobox protein Hox-A9 [K21950]
HOXA11 (126951378): homeobox protein Hox-A11 [K21951]
BCL11B (126958415): B-cell lymphoma/leukemia 11B [K22046]
